Entner-Doudoroff pathway in Massilia oculi

Class: Carbohydrate metabolism. Proteins placed by automatic annotation (unreviewed entries).

Member: phosphogluconate dehydratase (EC 4.2.1.12). Genes: edd (DIR46_19690, A0A2S2DMX9)
  6-phospho-D-gluconate = 2-dehydro-3-deoxy-6-phospho-D-gluconate + H2O [RHEA:17277]
